Beta-alanine biosynthesis in Anas zonorhyncha

Class: Amino-acid biosynthesis. Proteins placed by automatic annotation (unreviewed entries).

Member: dihydropyrimidine dehydrogenase (NADP(+)) (EC 1.3.1.2). Genes: ENSAZOG00000001718.1 (A0A8B9U207)
  5,6-dihydrouracil + NADP(+) = uracil + NADPH + H(+) [RHEA:18093]
  5,6-dihydrothymine + NADP(+) = thymine + NADPH + H(+) [RHEA:58284]
